Biotin metabolism - Phytobacter ursingii
KEGG pathway kin00780
Organism: Phytobacter ursingii (Prokaryotes > Bacteria > Enterobacteria > Phytobacter)
Derived from the reference map by orthology, which does not show that the pathway is active here.
Class: Metabolism > Metabolism of cofactors and vitamins

Pimeloyl-ACP biosynthesis, BioC-BioH pathway, malonyl-ACP => pimeloyl-ACP (module M00572, complete in this genome)
(1) Malonyl-[acyl-carrier protein] => Malonyl-[acp] methyl ester. S-Adenosyl-L-methionine + Malonyl-[acyl-carrier protein] <=> S-Adenosyl-L-homocysteine + Malonyl-[acp] methyl ester (R09543, EC 2.1.1.197). Catalysed by malonyl-CoA O-methyltransferase: AB182_17380.
(2) Malonyl-[acp] methyl ester => 3-Ketoglutaryl-[acp] methyl ester. Malonyl-[acp] methyl ester + Malonyl-[acyl-carrier protein] <=> 3-Ketoglutaryl-[acp] methyl ester + CO2 + Acyl-carrier protein (R10115, EC 2.3.1.179, 2.3.1.41). Catalysed by 3-oxoacyl-[acyl-carrier-protein] synthase I: AB182_06735; 3-oxoacyl-[acyl-carrier-protein] synthase II: AB182_20730, AB182_09570.
(3) 3-Ketoglutaryl-[acp] methyl ester => 3-Hydroxyglutaryl-[acp] methyl ester. 3-Ketoglutaryl-[acp] methyl ester + NADPH + H+ <=> 3-Hydroxyglutaryl-[acp] methyl ester + NADP+ (R10116, EC 1.1.1.100). Catalysed by 3-oxoacyl-[acyl-carrier protein] reductase: fabG (AB182_09560), AB182_14285, AB182_28205.
(4) 3-Hydroxyglutaryl-[acp] methyl ester => Enoylglutaryl-[acp] methyl ester. 3-Hydroxyglutaryl-[acp] methyl ester <=> Enoylglutaryl-[acp] methyl ester + H2O (R10117, EC 4.2.1.59). Catalysed by 3-hydroxyacyl-[acyl-carrier-protein] dehydratase: AB182_20865.
(5) Enoylglutaryl-[acp] methyl ester => Glutaryl-[acp] methyl ester. Enoylglutaryl-[acp] methyl ester + NADPH + H+ <=> Glutaryl-[acp] methyl ester + NADP+ (R10118, EC 1.3.1.10). Catalysed by enoyl-[acyl-carrier protein] reductase I: AB182_13015.
(6) Glutaryl-[acp] methyl ester => 3-Ketopimeloyl-[acp] methyl ester. Glutaryl-[acp] methyl ester + Malonyl-[acyl-carrier protein] <=> 3-Ketopimeloyl-[acp] methyl ester + CO2 + Acyl-carrier protein (R10119, EC 2.3.1.179, 2.3.1.41). Catalysed by 3-oxoacyl-[acyl-carrier-protein] synthase I: AB182_06735; 3-oxoacyl-[acyl-carrier-protein] synthase II: AB182_20730, AB182_09570.
(7) 3-Ketopimeloyl-[acp] methyl ester => 3-Hydroxypimeloyl-[acp] methyl ester. 3-Ketopimeloyl-[acp] methyl ester + NADPH + H+ <=> 3-Hydroxypimeloyl-[acp] methyl ester + NADP+ (R10120, EC 1.1.1.100). Catalysed by 3-oxoacyl-[acyl-carrier protein] reductase: fabG, AB182_14285, AB182_28205.
(8) 3-Hydroxypimeloyl-[acp] methyl ester => Enoylpimeloyl-[acp] methyl ester. 3-Hydroxypimeloyl-[acp] methyl ester <=> Enoylpimeloyl-[acp] methyl ester + H2O (R10121, EC 4.2.1.59). Catalysed by 3-hydroxyacyl-[acyl-carrier-protein] dehydratase: AB182_20865.
(9) Enoylpimeloyl-[acp] methyl ester => Pimeloyl-[acyl-carrier protein] methyl ester. Enoylpimeloyl-[acp] methyl ester + NADPH + H+ <=> Pimeloyl-[acyl-carrier protein] methyl ester + NADP+ (R10122, EC 1.3.1.10). Catalysed by enoyl-[acyl-carrier protein] reductase I: AB182_13015.
(10) Pimeloyl-[acyl-carrier protein] methyl ester => Pimeloyl-[acyl-carrier protein]. Pimeloyl-[acyl-carrier protein] methyl ester + H2O <=> Pimeloyl-[acyl-carrier protein] + Methanol (R09725, EC 3.1.1.85). Catalysed by pimeloyl-[acyl-carrier protein] methyl ester esterase: AB182_27350.

Biotin biosynthesis, pimeloyl-ACP/CoA => biotin (module M00123, complete in this genome)
(1) Pimeloyl-[acyl-carrier protein] => 8-Amino-7-oxononanoate. Pimeloyl-[acyl-carrier protein] + L-Alanine <=> 8-Amino-7-oxononanoate + Acyl-carrier protein + CO2 (R10124, EC 2.3.1.47). Catalysed by 8-amino-7-oxononanoate synthase: AB182_17385.
(2) New starting compound: Pimeloyl-CoA => 8-Amino-7-oxononanoate. Pimeloyl-CoA + L-Alanine <=> 8-Amino-7-oxononanoate + CoA + CO2 (R03210, EC 2.3.1.47). Catalysed by 8-amino-7-oxononanoate synthase: AB182_17385.
(3) 8-Amino-7-oxononanoate => 7,8-Diaminononanoate. S-Adenosyl-L-methionine + 8-Amino-7-oxononanoate <=> S-Adenosyl-4-methylthio-2-oxobutanoate + 7,8-Diaminononanoate (R03231, EC 2.6.1.62). Catalysed by adenosylmethionine---8-amino-7-oxononanoate aminotransferase: AB182_17395.
(4) 7,8-Diaminononanoate => Dethiobiotin. ATP + 7,8-Diaminononanoate + CO2 <=> ADP + Orthophosphate + Dethiobiotin (R03182, EC 6.3.3.3). Catalysed by dethiobiotin synthetase: bioD (AB182_17375), AB182_11335.
(5) Dethiobiotin => Biotin. Dethiobiotin + Sulfur donor + 2 S-Adenosyl-L-methionine + 2 e- + 2 H+ <=> Biotin + 2 L-Methionine + 2 5'-Deoxyadenosine (R01078, EC 2.8.1.6). Catalysed by biotin synthase: AB182_17390.

Further reactions
- 8-Amino-7-(carboxyamino)nonanoate => Dethiobiotin. 8-Amino-7-(carboxyamino)nonanoate + ATP <=> Dethiobiotin + ADP + Orthophosphate (R12934, EC 6.3.3.3). Catalysed by dethiobiotin synthetase: bioD, AB182_11335.
- Biotin => Biotinyl-5'-AMP. ATP + Biotin <=> Diphosphate + Biotinyl-5'-AMP (R01074, EC 6.3.4.15). Catalysed by BirA family transcriptional regulator, biotin operon repressor / biotin---[acetyl-CoA-carboxylase] ligase: AB182_23890.
- Biotinyl-5'-AMP => Holo-[carboxylase]. Biotinyl-5'-AMP + Apo-[carboxylase] <=> AMP + Holo-[carboxylase] (R05145, EC 6.3.4.15). Catalysed by BirA family transcriptional regulator, biotin operon repressor / biotin---[acetyl-CoA-carboxylase] ligase: AB182_23890.
- Biotin sulfoxide => Biotin. Biotin sulfoxide + NADPH + H+ <=> Biotin + NADP+ + H2O (R10127, EC 1.-.-.-). Catalysed by biotin/methionine sulfoxide reductase: AB182_26465, AB182_28790.

Modules complete in this genome
- Biotin biosynthesis, pimeloyl-ACP/CoA => biotin (M00123)
- Pimeloyl-ACP biosynthesis, BioC-BioH pathway, malonyl-ACP => pimeloyl-ACP (M00572)
